A KEGG organism pathway
Organism: Pyrgilauda ruficollis (rufous-necked snowfinch) (Eukaryotes > Animals > Birds > Passeriformes)
The steps and any description are KEGG's general ones. This genome's genes are matched to them by orthology.

[Reaction sequence 1]
Step 1: Propanoyl-CoA => (S)-Methylmalonyl-CoA. ATP + Propanoyl-CoA + HCO3- <=> ADP + Orthophosphate + (S)-Methylmalonyl-CoA (R01859, EC 6.4.1.3). Catalysed by propionyl-CoA carboxylase alpha subunit: PCCA (121359362); propionyl-CoA carboxylase beta subunit: PCCB (121364086).
Step 2: (S)-Methylmalonyl-CoA <=> (R)-Methylmalonyl-CoA. (R)-Methylmalonyl-CoA <=> (S)-Methylmalonyl-CoA (R02765, EC 5.1.99.1). Catalysed by methylmalonyl-CoA/ethylmalonyl-CoA epimerase: MCEE (121354421).
Step 3: (R)-Methylmalonyl-CoA <=> Succinyl-CoA (R00833, EC 5.4.99.2). Catalysed by methylmalonyl-CoA mutase: MMUT (121360807).

[Reaction sequence 2]
Step 1: L-Leucine <=> 4-Methyl-2-oxopentanoate. L-Leucine + 2-Oxoglutarate <=> 4-Methyl-2-oxopentanoate + L-Glutamate (R01090, EC 2.6.1.42). Catalysed by branched-chain amino acid aminotransferase: BCAT1 (121362698).
Step 2: 4-Methyl-2-oxopentanoate + Enzyme N6-(lipoyl)lysine => [Dihydrolipoyllysine-residue (2-methylpropanoyl)transferase] S-(3-methylbutanoyl)dihydrolipoyllysine. 4-Methyl-2-oxopentanoate + Thiamin diphosphate <=> 3-Methyl-1-hydroxybutyl-ThPP + CO2 (R07601, EC 1.2.4.4). Catalysed by 2-oxoisovalerate dehydrogenase E1 component subunit beta: BCKDHB (121360523). Then: 3-Methyl-1-hydroxybutyl-ThPP + Enzyme N6-(lipoyl)lysine <=> [Dihydrolipoyllysine-residue (2-methylpropanoyl)transferase] S-(3-methylbutanoyl)dihydrolipoyllysine + Thiamin diphosphate (R07602, EC 1.2.4.4). Catalysed by 2-oxoisovalerate dehydrogenase E1 component subunit beta: BCKDHB.
Step 3: [Dihydrolipoyllysine-residue (2-methylpropanoyl)transferase] S-(3-methylbutanoyl)dihydrolipoyllysine => 3-Methylbutanoyl-CoA + Enzyme N6-(dihydrolipoyl)lysine. 3-Methylbutanoyl-CoA + Enzyme N6-(dihydrolipoyl)lysine <=> CoA + [Dihydrolipoyllysine-residue (2-methylpropanoyl)transferase] S-(3-methylbutanoyl)dihydrolipoyllysine (R04097, EC 2.3.1.168). Catalysed by 2-oxoisovalerate dehydrogenase E2 component (dihydrolipoyl transacylase): DBT (121362109).
Step 4: Enzyme N6-(dihydrolipoyl)lysine => Enzyme N6-(lipoyl)lysine. Enzyme N6-(dihydrolipoyl)lysine + NAD+ <=> Enzyme N6-(lipoyl)lysine + NADH + H+ (R07618, EC 1.8.1.4). Catalysed by dihydrolipoyl dehydrogenase: DLD (121357380).
Step 5: From the product of step 3: 3-Methylbutanoyl-CoA => 3-Methylcrotonyl-CoA. 3-Methylbutanoyl-CoA + FAD <=> 3-Methylcrotonyl-CoA + FADH2 (R04095, EC 1.3.8.4, 1.3.8.7). Catalysed by acyl-CoA dehydrogenase: ACADM (121354670), 121358346; isovaleryl-CoA dehydrogenase: IVD (121354772).
Step 6: 3-Methylcrotonyl-CoA => 3-Methylglutaconyl-CoA. ATP + 3-Methylcrotonyl-CoA + HCO3- <=> ADP + Orthophosphate + 3-Methylglutaconyl-CoA (R04138, EC 6.4.1.4). Catalysed by 3-methylcrotonyl-CoA carboxylase alpha subunit: MCCC1 (121353740); 3-methylcrotonyl-CoA carboxylase beta subunit: 121356110, MCCC2 (121363781).
Step 7: 3-Methylglutaconyl-CoA <=> (S)-3-Hydroxy-3-methylglutaryl-CoA. (S)-3-Hydroxy-3-methylglutaryl-CoA <=> 3-Methylglutaconyl-CoA + H2O (R02085, EC 4.2.1.18). Catalysed by methylglutaconyl-CoA hydratase: AUH (121363955).
Step 8: (S)-3-Hydroxy-3-methylglutaryl-CoA => Acetoacetate. (S)-3-Hydroxy-3-methylglutaryl-CoA <=> Acetyl-CoA + Acetoacetate (R01360, EC 4.1.3.4). Catalysed by hydroxymethylglutaryl-CoA lyase: HMGCL (121349976), HMGCLL1 (121358885).

[Further reactions]
- 3-Methyl-2-oxobutanoic acid + Thiamin diphosphate => 2-Methyl-1-hydroxypropyl-ThPP. 3-Methyl-2-oxobutanoic acid + Thiamin diphosphate <=> 2-Methyl-1-hydroxypropyl-ThPP + CO2 (R07599, EC 1.2.4.4). Catalysed by 2-oxoisovalerate dehydrogenase E1 component subunit beta: BCKDHB.
- 2-Methyl-1-hydroxypropyl-ThPP + Enzyme N6-(lipoyl)lysine <=> [Dihydrolipoyllysine-residue (2-methylpropanoyl)transferase] S-(2-methylpropanoyl)dihydrolipoyllysine + Thiamin diphosphate (R07600, EC 1.2.4.4). Catalysed by 2-oxoisovalerate dehydrogenase E1 component subunit beta: BCKDHB.
- (S)-3-Methyl-2-oxopentanoic acid + Thiamin diphosphate => 2-Methyl-1-hydroxybutyl-ThPP. (S)-3-Methyl-2-oxopentanoic acid + Thiamin diphosphate <=> 2-Methyl-1-hydroxybutyl-ThPP + CO2 (R07603, EC 1.2.4.4). Catalysed by 2-oxoisovalerate dehydrogenase E1 component subunit beta: BCKDHB.
- Enzyme N6-(lipoyl)lysine + 2-Methyl-1-hydroxybutyl-ThPP => [Dihydrolipoyllysine-residue (2-methylpropanoyl)transferase] S-(2-methylbutanoyl)dihydrolipoyllysine + Thiamin diphosphate. 2-Methyl-1-hydroxybutyl-ThPP + Enzyme N6-(lipoyl)lysine <=> [Dihydrolipoyllysine-residue (2-methylpropanoyl)transferase] S-(2-methylbutanoyl)dihydrolipoyllysine + Thiamin diphosphate (R07604, EC 1.2.4.4). Catalysed by 2-oxoisovalerate dehydrogenase E1 component subunit beta: BCKDHB.
- [Dihydrolipoyllysine-residue (2-methylpropanoyl)transferase] S-(2-methylbutanoyl)dihydrolipoyllysine => (S)-2-Methylbutanoyl-CoA + Enzyme N6-(dihydrolipoyl)lysine. (S)-2-Methylbutanoyl-CoA + Enzyme N6-(dihydrolipoyl)lysine <=> CoA + [Dihydrolipoyllysine-residue (2-methylpropanoyl)transferase] S-(2-methylbutanoyl)dihydrolipoyllysine (R03174, EC 2.3.1.168). Catalysed by 2-oxoisovalerate dehydrogenase E2 component (dihydrolipoyl transacylase): DBT.
- (S)-2-Methylbutanoyl-CoA => 2-Methylbut-2-enoyl-CoA. (S)-2-Methylbutanoyl-CoA + Acceptor <=> 2-Methylbut-2-enoyl-CoA + Reduced acceptor (R03172, EC 1.3.8.1, 1.3.8.5, 1.3.8.7). Catalysed by butyryl-CoA dehydrogenase: ACADS (121365017); acyl-CoA dehydrogenase: ACADM, 121358346; short-chain 2-methylacyl-CoA dehydrogenase: ACADSB (121350144).
- 2-Methylbut-2-enoyl-CoA => (2S,3S)-3-Hydroxy-2-methylbutanoyl-CoA. (2S,3S)-3-Hydroxy-2-methylbutanoyl-CoA <=> 2-Methylbut-2-enoyl-CoA + H2O (R04204, EC 4.2.1.17). Catalysed by enoyl-CoA hydratase: ECHS1 (121357585); enoyl-CoA hydratase / 3-hydroxyacyl-CoA dehydrogenase / 3,2-trans-enoyl-CoA isomerase: EHHADH (121364038); enoyl-CoA hydratase / long-chain 3-hydroxyacyl-CoA dehydrogenase: HADHA (121358327).
- (2S,3S)-3-Hydroxy-2-methylbutanoyl-CoA <=> 2-Methylacetoacetyl-CoA. (2S,3S)-3-Hydroxy-2-methylbutanoyl-CoA + NAD+ <=> 2-Methylacetoacetyl-CoA + NADH + H+ (R04203, EC 1.1.1.178, 1.1.1.35). Catalysed by 3-hydroxyacyl-CoA dehydrogenase: HADH (121360226); enoyl-CoA hydratase / 3-hydroxyacyl-CoA dehydrogenase / 3,2-trans-enoyl-CoA isomerase: EHHADH; 3-hydroxyacyl-CoA dehydrogenase / 3-hydroxy-2-methylbutyryl-CoA dehydrogenase: HSD17B10 (121362366).
- 2-Methylacetoacetyl-CoA => Propanoyl-CoA + Acetyl-CoA. Propanoyl-CoA + Acetyl-CoA <=> CoA + 2-Methylacetoacetyl-CoA (R00927, EC 2.3.1.16). Catalysed by acetyl-CoA acyltransferase 2: ACAA2 (121350379); acetyl-CoA acyltransferase: HADHB (121358331); acetyl-CoA acyltransferase 1: ACAA1 (121364757).
- Acetyl-CoA <=> Acetoacetyl-CoA. 2 Acetyl-CoA <=> CoA + Acetoacetyl-CoA (R00238, EC 2.3.1.16, 2.3.1.9). Catalysed by acetyl-CoA C-acetyltransferase: ACAT2 (121354807), ACAT1 (121364162); acetyl-CoA acyltransferase 2: ACAA2; acetyl-CoA acyltransferase: HADHB; acetyl-CoA acyltransferase 1: ACAA1.
- Acetyl-CoA + Acetoacetyl-CoA => (S)-3-Hydroxy-3-methylglutaryl-CoA. (S)-3-Hydroxy-3-methylglutaryl-CoA + CoA <=> Acetyl-CoA + H2O + Acetoacetyl-CoA (R01978, EC 2.3.3.10). Catalysed by hydroxymethylglutaryl-CoA synthase: HMGCS2 (121359797), HMGCS1 (121365267).
- [Dihydrolipoyllysine-residue (2-methylpropanoyl)transferase] S-(2-methylpropanoyl)dihydrolipoyllysine => 2-Methylpropanoyl-CoA + Enzyme N6-(dihydrolipoyl)lysine. 2-Methylpropanoyl-CoA + Enzyme N6-(dihydrolipoyl)lysine <=> CoA + [Dihydrolipoyllysine-residue (2-methylpropanoyl)transferase] S-(2-methylpropanoyl)dihydrolipoyllysine (R02662, EC 2.3.1.168). Catalysed by 2-oxoisovalerate dehydrogenase E2 component (dihydrolipoyl transacylase): DBT.
- 2-Methylpropanoyl-CoA => 2-Methylprop-2-enoyl-CoA. 2-Methylpropanoyl-CoA + Acceptor <=> 2-Methylprop-2-enoyl-CoA + Reduced acceptor (R02661, EC 1.3.8.1, 1.3.8.5, 1.3.8.7, 1.3.99.-). Catalysed by butyryl-CoA dehydrogenase: ACADS; acyl-CoA dehydrogenase: ACADM, 121358346; short-chain 2-methylacyl-CoA dehydrogenase: ACADSB; isobutyryl-CoA dehydrogenase: ACAD8 (121360619).
- 2-Methylprop-2-enoyl-CoA => (S)-3-Hydroxyisobutyryl-CoA. 2-Methylprop-2-enoyl-CoA + H2O <=> (S)-3-Hydroxyisobutyryl-CoA (R04224, EC 4.2.1.17). Catalysed by enoyl-CoA hydratase: ECHS1; enoyl-CoA hydratase / 3-hydroxyacyl-CoA dehydrogenase / 3,2-trans-enoyl-CoA isomerase: EHHADH; enoyl-CoA hydratase / long-chain 3-hydroxyacyl-CoA dehydrogenase: HADHA.
- (S)-3-Hydroxyisobutyryl-CoA => (S)-3-Hydroxyisobutyrate. (S)-3-Hydroxyisobutyryl-CoA + H2O <=> CoA + (S)-3-Hydroxyisobutyrate (R05064, EC 3.1.2.4). Catalysed by 3-hydroxyisobutyryl-CoA hydrolase: HIBCH (121364372).
- (S)-3-Hydroxyisobutyrate <=> (S)-Methylmalonate semialdehyde. (S)-3-Hydroxyisobutyrate + NAD+ <=> (S)-Methylmalonate semialdehyde + NADH + H+ (R05066, EC 1.1.1.31). Catalysed by 3-hydroxyisobutyrate dehydrogenase: HIBADH (121353108).
- (S)-Methylmalonate semialdehyde => Methylmalonate. (S)-Methylmalonate semialdehyde + NAD+ + H2O <=> Methylmalonate + NADH + H+ (R03869, EC 1.2.1.3). Catalysed by aldehyde dehydrogenase (NAD+): 121361616, 121361618, ALDH2 (121364960); aldehyde dehydrogenase family 9 member A1: ALDH9A1 (121359756); aldehyde dehydrogenase family 7 member A1: ALDH7A1 (121362563).
- Methylmalonate => (R)-Methylmalonyl-CoA. Methylmalonate + CoA + ATP <=> (R)-Methylmalonyl-CoA + AMP + Diphosphate (R03383, EC 6.2.1.-). Catalysed by malonyl-CoA/methylmalonyl-CoA synthetase: ACSF3 (121362548).
- (S)-Methylmalonate semialdehyde => Methylmalonate. Methylmalonate + Hydrogen peroxide <=> (S)-Methylmalonate semialdehyde + Oxygen + H2O (R03871, EC 1.2.3.1). Catalysed by aldehyde oxidase: AOX1 (121356479).
- 3-Methylcrotonyl-CoA <=> 3-Hydroxyisovaleryl-CoA. 3-Hydroxyisovaleryl-CoA <=> 3-Methylcrotonyl-CoA + H2O (R04137, EC 4.2.1.17). Catalysed by enoyl-CoA hydratase: ECHS1; enoyl-CoA hydratase / 3-hydroxyacyl-CoA dehydrogenase / 3,2-trans-enoyl-CoA isomerase: EHHADH; enoyl-CoA hydratase / long-chain 3-hydroxyacyl-CoA dehydrogenase: HADHA.
- Acetoacetate <=> Acetoacetyl-CoA. Succinyl-CoA + Acetoacetate <=> Succinate + Acetoacetyl-CoA (R00410, EC 2.8.3.5). Catalysed by 3-oxoacid CoA-transferase: OXCT1 (121356114).
- Acetoacetate => Acetoacetyl-CoA. ATP + Acetoacetate + CoA <=> AMP + Diphosphate + Acetoacetyl-CoA (R01357, EC 6.2.1.16). Catalysed by acetoacetyl-CoA synthetase: AACS (121364984).
- L-Valine <=> 3-Methyl-2-oxobutanoic acid. L-Valine + 2-Oxoglutarate <=> 3-Methyl-2-oxobutanoic acid + L-Glutamate (R01214, EC 2.6.1.42). Catalysed by branched-chain amino acid aminotransferase: BCAT1.
- (R)-3-Amino-2-methylpropanoate <=> 2-Methyl-3-oxopropanoate. (R)-3-Amino-2-methylpropanoate + Pyruvate <=> 2-Methyl-3-oxopropanoate + L-Alanine (R02050, EC 2.6.1.40). Catalysed by alanine-glyoxylate transaminase / (R)-3-amino-2-methylpropionate-pyruvate transaminase: AGXT2 (121365751).
- 2-Methyl-3-oxopropanoate => Propanoyl-CoA. 2-Methyl-3-oxopropanoate + CoA + NAD+ <=> Propanoyl-CoA + CO2 + NADH + H+ (R00922, EC 1.2.1.27). Catalysed by malonate-semialdehyde dehydrogenase (acetylating) / methylmalonate-semialdehyde dehydrogenase: ALDH6A1 (121356059).
- L-Isoleucine => (S)-3-Methyl-2-oxopentanoic acid. L-Isoleucine + H2O + Oxygen <=> (S)-3-Methyl-2-oxopentanoic acid + Ammonia + Hydrogen peroxide (R02197, EC 1.4.3.2). Catalysed by L-amino-acid oxidase: IL4I1 (121359413).
- L-Isoleucine <=> (S)-3-Methyl-2-oxopentanoic acid. L-Isoleucine + 2-Oxoglutarate <=> (S)-3-Methyl-2-oxopentanoic acid + L-Glutamate (R02199, EC 2.6.1.42). Catalysed by branched-chain amino acid aminotransferase: BCAT1.
- L-3-Aminoisobutanoate <=> (S)-Methylmalonate semialdehyde. L-3-Aminoisobutanoate + 2-Oxoglutarate <=> (S)-Methylmalonate semialdehyde + L-Glutamate (R04188, EC 2.6.1.22). Catalysed by 4-aminobutyrate aminotransferase / (S)-3-amino-2-methylpropionate transaminase: ABAT (121350998).

[Compounds on the reference map, across all species]
Acetyl-CoA; Thiamin diphosphate; Succinyl-CoA; Propanoyl-CoA; L-Leucine; 3-Methyl-2-oxobutanoic acid; Acetoacetate; L-Valine; 4-Methyl-2-oxopentanoate; Acetoacetyl-CoA; 2-Methyl-3-oxopropanoate; (S)-3-Hydroxy-3-methylglutaryl-CoA; L-Isoleucine; 2-Methylpropanoyl-CoA; (S)-3-Methyl-2-oxopentanoic acid; (S)-Methylmalonyl-CoA; (R)-3-Amino-2-methylpropanoate; (R)-Methylmalonyl-CoA; Methylmalonate; 3-Methylbutanoyl-CoA; 3-Methylcrotonyl-CoA; 3-Methylglutaconyl-CoA; L-3-Aminoisobutanoate; 2-Methylacetoacetyl-CoA; 2-Methylbut-2-enoyl-CoA; 2-Methylprop-2-enoyl-CoA; (2S,3S)-3-Hydroxy-2-methylbutanoyl-CoA; Branched chain fatty acid; 3-Hydroxyisovaleryl-CoA; (S)-3-Hydroxyisobutyryl-CoA; (S)-3-Hydroxyisobutyrate; (S)-Methylmalonate semialdehyde; Enzyme N6-(lipoyl)lysine; Enzyme N6-(dihydrolipoyl)lysine; 3-Methyl-1-hydroxybutyl-ThPP; [Dihydrolipoyllysine-residue (2-methylpropanoyl)transferase] S-(3-methylbutanoyl)dihydrolipoyllysine; 2-Methyl-1-hydroxypropyl-ThPP; [Dihydrolipoyllysine-residue (2-methylpropanoyl)transferase] S-(2-methylpropanoyl)dihydrolipoyllysine; 2-Methyl-1-hydroxybutyl-ThPP; [Dihydrolipoyllysine-residue (2-methylpropanoyl)transferase] S-(2-methylbutanoyl)dihydrolipoyllysine; (S)-2-Methylbutanoyl-CoA; 3-Hydroxyisovalerate

The pathway described above: Valine, leucine and isoleucine degradation - Pyrgilauda ruficollis (rufous-necked snowfinch)
KEGG pathway pruf00280
Class: Metabolism > Amino acid metabolism

[Modules complete in this genome]
- Propanoyl-CoA metabolism, propanoyl-CoA => succinyl-CoA (M00741)

[Related pathways]
- Citrate cycle (TCA cycle); Pyrimidine metabolism; Valine, leucine and isoleucine biosynthesis; Propanoate metabolism; Terpenoid backbone biosynthesis
